Genes related to primary cilium development (based on CRISPR)
Organism: Rattus norvegicus. WikiPathways WP4536.
This pathway was inferred from Homo sapiens pathway WP4536.gpml (WP4536_r141763) with a 96.0% conversion rate.
Classified as: transport pathway

The primary cilium is related Hedgehog signaling, embryonic and brain development. When it is dysregulated, it leads to ciliopathies. 
The genes in this pathway are related to several ciliary structures, which have been discovered with genome-wide CRISPR-mediated gene disruption.

How the pathway is wired (the order is not curated; it follows the arrows of the diagram):
1. Kinesin-II (Kif3a, Kifap3, Kif3b) -> Kinesin II (dashed line)
2. IFT dynein (Dync2li1, Dync2i1, Dynll1, AABR07044783.1 (Dynlt2b-ps1), Dync2i2, Dync2h1, Dynlt1) -> Cytoplasmic dynein II (dashed line)
3. BBSome (Bbs2, Bbs4, Bbs5, Bbs9, Bbs7, Bbs1, Ttc8) -> BBSome (dashed line)
4. IFT-B (Ift88, Ift52, Cluap1 (Ift38), Ift74, Ift27, Ift20, Ift80, AABR07063281.1 (Ift172), Ift81, Ttc30b (Ift70b), Ift46, Traf3ip1 (Ift54), Ttc26 (Ift56), Ift57, Hspb11 (Ift25)) -> IFT complex B (dashed line)
5. IFT-A (Wdr19, Wdr35, Ttc21b, Ift122, Ift140, Tulp3, Ift43) -> IFT complex A (dashed line)
6. Transition zone (Tmem67, Cibar1, Mks1, Tmem216, Tctn3, Rpgrip1l, CBY1, B9d1, Tmem107, Tmem17, BGD2, Tmem231, TCTN2, Cc2d2a, Tctn1) -> Y shaped link fiber (dashed line)

Members (102): Bbs2, Ift88, Evc, Ift52, Txndc15, Ift38, Tmem67, Ift74, Ift27, Dync2li1, Ift20, Cdk20, Ift80, Ift172, Cibar1, Bbs10, Mks1, Cep83, Tmem216, Cep192, Ift81, Ift70b, Ift46, Tctn3, Dync2i1, Dynll1, Ift54, Rpgrip1l, Cby1, Ift56, Cep76, Dynlt2b-ps1, Ift57, B9d1, Ift25, Katnb1, Tmem107, Dync2i2, Tedc2, Kif3a, Tmem17, Tedc1, Dync2h1, Dynlt1, Arl3, Arl13b, Bbs4, Bbs5, Bbs9, Bbs7, Bbs1, Ttc8, Mkks, Arl6, Lztfl1, Bbs12, Kifap3, Kif3b, Cilk1, Rab23, Cep104, Armc9, Inpp5e, Trappc11, Tmem231, Tctn2, Cc2d2a, Tctn1, Sclt1, Fbf1, Evc2, Ttc23, Efcab7, Iqce, Wdr19, Wdr35, Ttc21b, Ift122, Ift140, Tulp3, Ift43, Fuz, Cep20, Cep19, Ofd1, Cplane1, C2cd3, Pibf1, Cplane2, Ttbk2, Tubd1, Cep44, Cep120, Cep43, Wdpcp, 4933427D14Rikl, Tube1, Cep295, Cep162, Mib1, Cep97, Sass6

Diagram labels: Distal end of the basal body with transition fibers
References:
- Waters AM et al. (2011) Ciliopathies: an expanding disease spectrum. Pediatr Nephrol. PMID 21210154
- Youn YH et al. (2018) Primary Cilia in Brain Development and Diseases. Am J Pathol. PMID 29030052
- Breslow DK et al. (2018) A CRISPR-based screen for Hedgehog signaling provides insights into ciliary function and ciliopathies. Nat Genet. PMID 29459677